D-Amino acid metabolism - Streptomyces rubrolavendulae
KEGG pathway srn00470
Organism: Streptomyces rubrolavendulae (Prokaryotes > Bacteria > Actinomycetota > Streptomyces)
Derived from the reference map by orthology, which does not show that the pathway is active here.
Class: Metabolism > Metabolism of other amino acids

Hydroxyproline degradation, trans-4-hydroxy-L-proline => 2-oxoglutarate (module M00948, partly present)
Step 1: Hydroxyproline <=> cis-4-Hydroxy-D-proline. Reaction R03296. No gene is listed for this step.
Step 2: cis-4-Hydroxy-D-proline => 1-Pyrroline-4-hydroxy-2-carboxylate. cis-4-Hydroxy-D-proline + Acceptor <=> 1-Pyrroline-4-hydroxy-2-carboxylate + Reduced acceptor (R11428, EC 1.5.99.-). Catalysed by D-hydroxyproline dehydrogenase subunit beta: hcnC_1 (A4G23_00176); D-hydroxyproline dehydrogenase subunit alpha: hcnB (A4G23_00174).
Step 3: 1-Pyrroline-4-hydroxy-2-carboxylate => 2,5-Dioxopentanoate. 1-Pyrroline-4-hydroxy-2-carboxylate + H2O <=> 2,5-Dioxopentanoate + Ammonia (R02280, EC 3.5.4.22). Catalysed by 1-pyrroline-4-hydroxy-2-carboxylate deaminase: dapAL (A4G23_00173).
Step 4: 2,5-Dioxopentanoate => 2-Oxoglutarate. 2,5-Dioxopentanoate + NADP+ + H2O <=> 2-Oxoglutarate + NADPH + H+ (R00264, EC 1.2.1.26). Catalysed by 2,5-dioxopentanoate dehydrogenase: A4G23_00177.

Further reactions
- D-Arginine => D-Ornithine. D-Arginine + H2O <=> D-Ornithine + Urea (R02458, EC 3.5.3.10). Catalysed by guanidinobutyrase / D-arginase: gbh (A4G23_01808).
- L-Alanine <=> D-Alanine (R00401, EC 5.1.1.1). Catalysed by alanine racemase: alr (A4G23_03421).
- D-Alanine => D-Alanyl-D-alanine. ATP + 2 D-Alanine <=> ADP + Orthophosphate + D-Alanyl-D-alanine (R01150, EC 6.3.2.4). Catalysed by D-alanine-D-alanine ligase: ddl (A4G23_04122).
- D-Glutamine => D-Glutamate. D-Glutamine + H2O <=> D-Glutamate + Ammonia (R01579, EC 3.5.1.2). Catalysed by glutaminase: glsA (A4G23_04760); phosphoribosylformylglycinamidine synthase subunit PurQ / glutaminase: purQ (A4G23_02624).
- D-Glutamate => UDP-N-acetylmuramoyl-L-alanyl-D-glutamate. ATP + UDP-N-acetylmuramoyl-L-alanine + D-Glutamate <=> ADP + Orthophosphate + UDP-N-acetylmuramoyl-L-alanyl-D-glutamate (R02783, EC 6.3.2.9). Catalysed by UDP-N-acetylmuramoylalanine--D-glutamate ligase: murD (A4G23_01275).
- N-Acetyl-D-glutamate <=> N-Acetyl-L-glutamate (R13097, EC 5.1.1.25). Catalysed by L-Ala-D/L-Glu epimerase / N-acetyl-D-glutamate racemase: A4G23_00418.
- L-Glutamate <=> D-Glutamate (R00260, EC 5.1.1.3). Catalysed by glutamate racemase: murI (A4G23_00359).
- L-Proline <=> D-Proline (R01255, EC 5.1.1.4). Catalysed by proline racemase: A4G23_00172.
- LL-2,6-Diaminoheptanedioate <=> meso-2,6-Diaminoheptanedioate (R02735, EC 5.1.1.7). Catalysed by diaminopimelate epimerase: dapF (A4G23_04304).
- meso-2,6-Diaminoheptanedioate => L-Lysine. meso-2,6-Diaminoheptanedioate <=> L-Lysine + CO2 (R00451, EC 4.1.1.20). Catalysed by diaminopimelate decarboxylase: btrK (A4G23_00464), lysA_1 (A4G23_02090), lysA_2 (A4G23_03944), lysA_3 (A4G23_04708).

Compounds on the reference map, across all species
Pyruvate; L-Glutamate; 2-Oxoglutarate; Oxaloacetate; Glycine; L-Alanine; L-Lysine; L-Aspartate; L-Arginine; L-Glutamine; L-Serine; L-Methionine; L-Ornithine; L-Phenylalanine; Acetaldehyde; L-Cysteine; D-Alanine; Putrescine; L-Histidine; L-Proline; Phenylpyruvate; L-Threonine; D-Glutamate; D-Aspartate; 5-Aminopentanoate; 2,5-Dioxopentanoate; D-Ornithine; N-Acetyl-L-glutamate; LL-2,6-Diaminoheptanedioate; meso-2,6-Diaminoheptanedioate; UDP-N-acetylmuramoyl-L-alanyl-D-glutamate; D-Lysine; D-Serine; D-Proline; D-Arginine; D-Cysteine; D-Glutamine; D-Threonine; D-Methionine; D-Alanyl-D-alanine; 5-Amino-2-oxopentanoic acid; Hydroxyproline; 4-Methylthio-2-oxobutanoic acid; Bacitracin; Cadaverine; D-Lombricine; 5-Oxo-D-proline; D-Phenylalanine; N-Phospho-D-lombricine; 6-Amino-2-oxohexanoate; 2-Amino-4-oxopentanoic acid; cis-4-Hydroxy-D-proline; 1-Pyrroline-2-carboxylate; 5-Guanidino-2-oxopentanoate; 5-D-Glutamyl-D-glutamyl-peptide; (2R,4S)-2,4-Diaminopentanoate; O-D-Alanyl-poly(ribitol phosphate); 1-Pyrroline-4-hydroxy-2-carboxylate; D-Alanyl-alanyl-poly(glycerolphosphate); (2R,5S)-2,5-Diaminohexanoate; N-Acetyl-D-phenylalanine; 2-Amino-5-oxohexanoate; Linatine; 2-Oxo-4-hydroxy-5-aminovalerate; Pyrrole-2-carboxylate; D-Histidine; Staphylopine; (2S)-2-Amino-4-{[(1R)-1-carboxy-2-(1H-imidazol-4-yl)ethyl]amino}butanoate; N-Acetyl-D-glutamate

Related pathways
- Glycolysis / Gluconeogenesis; Citrate cycle (TCA cycle); Alanine, aspartate and glutamate metabolism; Glycine, serine and threonine metabolism; Cysteine and methionine metabolism; Lysine biosynthesis; Lysine degradation; Arginine and proline metabolism; Histidine metabolism; Phenylalanine metabolism; Peptidoglycan biosynthesis; Pyruvate metabolism
